One subsystem of AGORA2 Vibrio shilonii AK1, a genome-scale metabolic model of Vibrio shilonii AK1, version 2.01: 13 reactions and 18 genes.

- N,N-diacetylchitobiose + Water ⇌ 2 N-acetyl-D-glucosamine in the cytosol. Hexosaminidase (EC 3.2.1.52), encoded by Vibrio_shilonii_AK1__.RAST.CDS.5105.
- N-Acetyl-D-glucosamine 1-phosphate + proton + UTP → Diphosphate + UDP-N-acetyl-alpha-D-glucosamine(2-) in the cytosol. UDP-N-Acetylglucosamine Diphosphorylase (EC 2.7.7.23), encoded by Vibrio_shilonii_AK1__.RAST.CDS.2108 and Vibrio_shilonii_AK1__.RAST.CDS.2108.
- UDP-N-acetyl-alpha-D-glucosamine(2-) ⇌ UDP-N-acetyl-D-galactosamine(2-) in the cytosol. UDP-N-Acetylglucosamine 4-Epimerase (EC 5.1.3.7), encoded by Vibrio_shilonii_AK1__.RAST.CDS.4271 or Vibrio_shilonii_AK1__.RAST.CDS.3313 or Vibrio_shilonii_AK1__.RAST.CDS.2979 or Vibrio_shilonii_AK1__.RAST.CDS.2758.
- (R)-3-Hydroxytetradecanoyl-[acyl-carrier protein] + UDP-N-acetyl-alpha-D-glucosamine(2-) ⇌ acyl carrier protein + UDP-3-O-(3-hydroxytetradecanoyl)-N-acetylglucosamine in the cytosol. UDP-N-acetylglucosamine acyltransferase (EC 2.3.1.129), encoded by Vibrio_shilonii_AK1__.RAST.CDS.422.
- Phosphoenolpyruvate + UDP-N-acetyl-alpha-D-glucosamine(2-) ⇌ hydrogenphosphate + UDP-N-acetyl-3-O-(1-carboxyvinyl)-D-glucosamine in the cytosol. UDP-N-acetylglucosamine 1-carboxyvinyltransferase (EC 2.5.1.7), encoded by Vibrio_shilonii_AK1__.RAST.CDS.1978.
- N-acetyl-D-mannosamine + Water + Phosphoenolpyruvate → N-acetylneuraminate + hydrogenphosphate in the cytosol. N-acetylneuraminate synthase (EC 2.5.1.56, 4.1.3.19), encoded by Vibrio_shilonii_AK1__.RAST.CDS.3323.
- N-acetylneuraminate → N-acetyl-D-mannosamine + Pyruvate in the cytosol. N-Acetylneuraminate lyase (EC 4.1.3.3), encoded by Vibrio_shilonii_AK1__.RAST.CDS.449.
- N-acetyl-D-mannosamine + ATP → N-acetyl-D-mannosamine 6-phosphate(2-) + ADP + proton in the cytosol. N-Acetyl-D-Mannosamine Kinase (EC 2.7.1.60), encoded by Vibrio_shilonii_AK1__.RAST.CDS.5414 or Vibrio_shilonii_AK1__.RAST.CDS.1138.
- N-acetyl-D-mannosamine 6-phosphate(2-) ⇌ N-acetyl-D-glucosamine 6-phosphate(2-) in the cytosol. N-acetylmannosamine 6-phosphate epimerase (EC 5.1.3.9), encoded by Vibrio_shilonii_AK1__.RAST.CDS.5415.
- N-acetyl-D-glucosamine 6-phosphate(2-) + Water → Acetate + D-Glucosamine 6-phosphate in the cytosol. N-Acetylglucosamine-6-Phosphate Deacetylase (EC 3.5.1.25), encoded by Vibrio_shilonii_AK1__.RAST.CDS.5413 or Vibrio_shilonii_AK1__.RAST.CDS.2742.
- D-Glucosamine 6-phosphate + Water → D-Fructose 6-phosphate + Ammonium in the cytosol. Glucosamine-6-Phosphate Deaminase (EC 3.5.99.6), encoded by Vibrio_shilonii_AK1__.RAST.CDS.4070.
- D-Fructose 6-phosphate + L-glutamine → D-Glucosamine 6-phosphate + L-glutamate in the cytosol. Glutamine-Fructose-6-Phosphate Transaminase (EC 2.6.1.16), encoded by Vibrio_shilonii_AK1__.RAST.CDS.4059.
- N-acetylneuraminate + CTP → CMP-N-acetyl-beta-neuraminate(2-) + Diphosphate in the cytosol. CMP Sialic Acid Synthase (EC 2.7.7.43), encoded by Vibrio_shilonii_AK1__.RAST.CDS.3324.

Subsystem: Aminosugar metabolism